# Biosynthesis of vancomycin group antibiotics - Corynebacterium belfantii
KEGG pathway cbel01055
Organism: Corynebacterium belfantii (Prokaryotes > Bacteria > Actinomycetota > Corynebacterium)
Genes are placed on KEGG's reference pathway by orthology. The organism may not use every step.
Class: Metabolism > Metabolism of terpenoids and polyketides

## Reactions
* dTDP-glucose => dTDP-4-oxo-6-deoxy-D-glucose. dTDP-glucose <=> dTDP-4-oxo-6-deoxy-D-glucose + H2O (R06513, EC 4.2.1.46). Catalysed by dTDP-glucose 4,6-dehydratase: rfbB (ABMV07_01765).
* dTDP-4-oxo-6-deoxy-D-glucose => dTDP-3,4-dioxo-2,6-dideoxy-D-glucose. dTDP-4-oxo-6-deoxy-D-glucose <=> dTDP-3,4-dioxo-2,6-dideoxy-D-glucose + H2O (R05518, EC 4.2.1.159). Catalysed by dTDP-4-dehydro-6-deoxy-alpha-D-glucopyranose 2,3-dehydratase: ABMV07_03890.
